Organism: Jonquetella anthropi DSM 22815. Proteins placed by automatic annotation (unreviewed entries).

Sub-pathway: coproporphyrinogen-III from 5-aminolevulinate
Step 1 of 4: porphobilinogen synthase (EC 4.2.1.24). Genes: JonanDRAFT_0064 (H0ULN4)
  2 5-aminolevulinate = porphobilinogen + 2 H2O + H(+) [RHEA:24064]

Pathway: protoporphyrin-IX biosynthesis (porphyrin-containing compound metabolism) in Jonquetella anthropi DSM 22815.
